RNA processing > pre-mRNA splicing > U2-type-intron-specific major spliceosome > U2 small nuclear ribonucleoprotein particle (snRNP) > snRNP-associated protein (SR140)
Carica papaya, MapMan bin assignment (PLAZA 5.0)

Identifier: 16.2.1.2.10
Parent bin: RNA processing > pre-mRNA splicing > U2-type-intron-specific major spliceosome > U2 small nuclear ribonucleoprotein particle (snRNP)

Genes assigned to this bin (1):
- Cpa.g.sc148.25
